Selenocysteinyl-tRNA(Sec) biosynthesis in Planomicrobium soli

Class: Aminoacyl-tRNA biosynthesis. Proteins placed by automatic annotation (unreviewed entries).

Sub-pathway: L-seryl-tRNA(Sec) from L-serine and tRNA(Sec)
Step 1 of 1: serine--tRNA ligase (EC 6.1.1.11). Genes: serS (B0H99_12512, A0A2P8FRS1)
  tRNA(Ser) + L-serine + ATP = L-seryl-tRNA(Ser) + AMP + diphosphate + H(+) [RHEA:12292]
  tRNA(Sec) + L-serine + ATP = L-seryl-tRNA(Sec) + AMP + diphosphate + H(+) [RHEA:42580]

Sub-pathway: selenocysteinyl-tRNA(Sec) from L-seryl-tRNA(Sec) (bacterial route)
Step 1 of 1: L-seryl-tRNA(Sec) selenium transferase (EC 2.9.1.1). Genes: selA (B0H99_106220, A0A2P8H1W2)
  L-seryl-tRNA(Sec) + selenophosphate + H(+) = L-selenocysteinyl-tRNA(Sec) + phosphate [RHEA:22728]
